Steroid biosynthesis in Alaudala cheleensis

Class: Lipid metabolism. Proteins placed by automatic annotation (unreviewed entries).

Other members. Genes: Cyp17a1 (ALACHE_R11936, A0A7L2CJL5)
